A KEGG organism pathway
Organism: Kluyvera ascorbata (Prokaryotes > Bacteria > Enterobacteria > Kluyvera)
Projected from a reference pathway through KEGG orthologs, so not all of it need apply to this organism.

## Reactions
Palmitoyl-CoA => Hexadecanoic acid. Palmitoyl-CoA + H2O <=> CoA + Hexadecanoic acid (R01274, EC 3.1.2.2, 3.1.2.20, 3.1.2.-). Catalysed by acyl-CoA thioesterase I: KATP_33360; acyl-CoA thioesterase II: KATP_34120; acyl-CoA thioesterase: KATP_25700.

This pathway is Biosynthesis of unsaturated fatty acids - Kluyvera ascorbata.
KEGG pathway kas01040
Class: Metabolism > Lipid metabolism
